S-adenosyl-L-methionine biosynthesis in Nonomuraea deserti

Class: Amino-acid biosynthesis. Proteins placed by automatic annotation (unreviewed entries).

Sub-pathway: S-adenosyl-L-methionine from L-methionine
Step 1 of 1: methionine adenosyltransferase (EC 2.5.1.6). Genes: metK (E1292_39785, A0A4V2Y843)
  L-methionine + ATP + H2O = S-adenosyl-L-methionine + phosphate + diphosphate [RHEA:21080]
